AGORA2 Variovorax paradoxus 110B: Terpenoid backbone biosynthesis
Organism: Variovorax paradoxus 110B
18 reactions and 11 genes.

- Glyceraldehyde 3-phosphate + proton + Pyruvate => Carbon dioxide + 1-deoxy-D-xylulose 5-phosphate in the cytosol. 1-deoxy-D-xylulose 5-phosphate synthase (EC 4.1.3.37), encoded by G369_RS0114485. MetaNetX MNXR55306.
- 1-deoxy-D-xylulose 5-phosphate + proton + Nicotinamide adenine dinucleotide phosphate - reduced <=> 2-C-methyl-D-erythritol 4-phosphate + Nicotinamide adenine dinucleotide phosphate in the cytosol. 1-deoxy-D-xylulose reductoisomerase, reversible (EC 1.1.1.267), encoded by G369_RS0102675. MetaNetX MNXR1818.
- 2-C-methyl-D-erythritol 4-phosphate + CTP + proton => 4-(cytidine 5-diphospho)-2-C-methyl-D-erythritol + Diphosphate in the cytosol. 2-C-methyl-D-erythritol 4-phosphate cytidylyltransferase (EC 2.7.7.60), encoded by G369_RS0102540. MetaNetX MNXR69431.
- 4-(cytidine 5-diphospho)-2-C-methyl-D-erythritol + ATP => 2-phospho-4-(cytidine 5-diphospho)-2-C-methyl-D-erythritol + ADP + proton in the cytosol. 4-(cytidine 5-diphospho)-2-C-methyl-D-erythritol kinase (EC 2.7.1.148), encoded by G369_RS0123125. MetaNetX MNXR1102.
- 2-phospho-4-(cytidine 5-diphospho)-2-C-methyl-D-erythritol => 2-C-methyl-D-erythritol 2,4-cyclodiphosphate + CMP in the cytosol. 2-C-methyl-D-erythritol 2,4-cyclodiphosphate synthase (EC 4.6.1.12), encoded by G369_RS0102545. MetaNetX MNXR3474.
- 2-C-methyl-D-erythritol 2,4-cyclodiphosphate + Nicotinamide adenine dinucleotide - reduced => 1-hydroxy-2-methyl-2-(E)-butenyl 4-diphosphate + Water + Nicotinamide adenine dinucleotide in the cytosol. 2C-methyl-D-erythritol 2,4 cyclodiphosphate dehydratase (EC 1.17.7.1), encoded by G369_RS0106210. MetaNetX MNXR55700.
- 1-hydroxy-2-methyl-2-(E)-butenyl 4-diphosphate + proton + Nicotinamide adenine dinucleotide - reduced => Dimethylallyl diphosphate + Water + Nicotinamide adenine dinucleotide in the cytosol. 1-hydroxy-2-methyl-2-(E)-butenyl 4-diphosphate reductase (dmpp) (EC 1.17.1.2), encoded by G369_RS0124495. MetaNetX MNXR68731.
- 1-hydroxy-2-methyl-2-(E)-butenyl 4-diphosphate + proton + Nicotinamide adenine dinucleotide phosphate - reduced <=> Dimethylallyl diphosphate + Water + Nicotinamide adenine dinucleotide phosphate in the cytosol. 4-hydroxy-3-methylbut-2-enyl diphosphate reductase (NADP), reversible (EC 1.17.1.2), encoded by G369_RS0124495. MetaNetX MNXR71767.
- 1-hydroxy-2-methyl-2-(E)-butenyl 4-diphosphate + proton + Nicotinamide adenine dinucleotide - reduced => Water + Isopentenyl diphosphate + Nicotinamide adenine dinucleotide in the cytosol. 1-hydroxy-2-methyl-2-(E)-butenyl 4-diphosphate reductase (ipdp) (EC 1.17.1.2), encoded by G369_RS0124495. MetaNetX MNXR55660.
- 2-trans,6-trans,10-trans-geranylgeranyl diphosphate(3-) + Isopentenyl diphosphate => all-trans-Pentaprenyl diphosphate + Diphosphate in the cytosol. geranylgeranyltranstransferase (EC 2.5.1.81), encoded by G369_RS0123750. MetaNetX MNXR71442.
- Isopentenyl diphosphate + all-trans-Pentaprenyl diphosphate => all-trans-Hexaprenyl diphosphate + Diphosphate in the cytosol. trans-pentaprenyltranstransferase (EC 2.5.1.90), encoded by G369_RS0123750. MetaNetX MNXR74519.
- all-trans-Hexaprenyl diphosphate + Isopentenyl diphosphate => all-trans-Heptaprenyl diphosphate + Diphosphate in the cytosol. trans-hexaprenyltranstransferase (EC 2.5.1.30), encoded by G369_RS0123750. MetaNetX MNXR69238.
- all-trans-Heptaprenyl diphosphate + Isopentenyl diphosphate => all-trans-Octaprenyl diphosphate + Diphosphate in the cytosol. all-trans-Heptaprenyltransferase (EC 2.5.1.90), encoded by G369_RS0123750. MetaNetX MNXR74518.
- 1-hydroxy-2-methyl-2-(E)-butenyl 4-diphosphate + proton + Nicotinamide adenine dinucleotide phosphate - reduced => Water + Isopentenyl diphosphate + Nicotinamide adenine dinucleotide phosphate in the cytosol. isopentenyl-diphosphateNAD(P)+ oxidoreductase (EC 1.17.1.2), encoded by G369_RS0124495. MetaNetX MNXR57060.
- 2 2-trans,6-trans,10-trans-geranylgeranyl diphosphate(3-) <=> Prephytoene diphosphate + Diphosphate in the cytosol. geranylgeranyltransferase (EC 2.5.1.32), encoded by G369_RS0102095 or G369_RS0102100. MetaNetX MNXR71200.
- Prephytoene diphosphate <=> Phytoene + Diphosphate in the cytosol. geranylgeranyltransferase (EC 2.5.1.32), encoded by G369_RS0102100 or G369_RS0102095. MetaNetX MNXR8603.
- Prephytoene diphosphate <=> 15-cis-Phytoene + Diphosphate in the cytosol. geranylgeranyltransferase (EC 2.5.1.32), encoded by G369_RS0102095 or G369_RS0102100. MetaNetX MNXR15602.
- 4-hydroxybenzoate + all-trans-Nonaprenyl diphosphate; solanesyl diphosphate <=> Nonaprenyl-4-hydroxybenzoate + Diphosphate in the cytosol. solanesyl-diphosphate:4-hydroxybenzoate nonaprenyltransferase, encoded by G369_RS0110505.

Genes: G369_RS0123125, G369_RS0124495, G369_RS0102675, G369_RS0114485, G369_RS0102095, G369_RS0102100, G369_RS0123750, G369_RS0106210, G369_RS0102545, G369_RS0102540, G369_RS0110505